Cysteine and methionine metabolism - Silene latifolia (white campion)
KEGG pathway slaf00270
Organism: Silene latifolia (white campion) (Eukaryotes > Plants > Eudicots > Pink family)
Genes are placed on KEGG's reference pathway by orthology. The organism may not use every step.
Only part of this genome's gene assignments is listed here.
Class: Metabolism > Amino acid metabolism

Reactions
  5'-Methylthioadenosine => 5-Methylthio-D-ribose. 5'-Methylthioadenosine + H2O <=> Adenine + 5-Methylthio-D-ribose (R01401, EC 3.2.2.16). Catalysed by 5'-methylthioadenosine nucleosidase: 141648332.
  S-Methyl-5-thio-D-ribose 1-phosphate <=> S-Methyl-5-thio-D-ribulose 1-phosphate (R04420, EC 5.3.1.23). Catalysed by methylthioribose-1-phosphate isomerase: 141605795.
  S-Methyl-5-thio-D-ribulose 1-phosphate => 2,3-Diketo-5-methylthiopentyl-1-phosphate. S-Methyl-5-thio-D-ribulose 1-phosphate <=> 2,3-Diketo-5-methylthiopentyl-1-phosphate + H2O (R07392, EC 4.2.1.109). Catalysed by methylthioribulose 1-phosphate dehydratase / enolase-phosphatase E1: 141656384.
  2,3-Diketo-5-methylthiopentyl-1-phosphate => 1,2-Dihydroxy-5-(methylthio)pent-1-en-3-one. 2,3-Diketo-5-methylthiopentyl-1-phosphate + H2O <=> 1,2-Dihydroxy-5-(methylthio)pent-1-en-3-one + Orthophosphate (R07395, EC 3.1.3.77). Catalysed by methylthioribulose 1-phosphate dehydratase / enolase-phosphatase E1: 141656384.
  4-Methylthio-2-oxobutanoic acid => L-Methionine. 4-Methylthio-2-oxobutanoic acid + L-Glutamate <=> L-Methionine + 2-Oxoglutarate (R07396, EC 2.6.1.5). Catalysed by tyrosine aminotransferase: 141599868.
  4-Methylthio-2-oxobutanoic acid <=> L-Methionine. L-Glutamine + 4-Methylthio-2-oxobutanoic acid <=> 2-Oxoglutaramate + L-Methionine (R12507, EC 2.6.1.117). Catalysed by L-glutamine---4-(methylsulfanyl)-2-oxobutanoate aminotransferase: 141604848.
  4-Phospho-L-aspartate => L-Aspartate 4-semialdehyde. L-Aspartate 4-semialdehyde + Orthophosphate + NADP+ <=> 4-Phospho-L-aspartate + NADPH + H+ (R02291, EC 1.2.1.11). Catalysed by aspartate-semialdehyde dehydrogenase: 141637968.
  L-Homoserine => O-Phospho-L-homoserine. ATP + L-Homoserine <=> ADP + O-Phospho-L-homoserine (R01771, EC 2.7.1.39). Catalysed by homoserine kinase: 141599462.
  O-Phospho-L-homoserine => L-Cystathionine. O-Phospho-L-homoserine + L-Cysteine <=> L-Cystathionine + Orthophosphate (R13363, EC 2.5.1.160). Catalysed by plant cystathionine gamma-synthase: 141611834.
  L-Cystathionine => L-Homocysteine. L-Cystathionine + H2O <=> L-Homocysteine + Ammonia + Pyruvate (R01286, EC 4.4.1.13). Catalysed by cysteine-S-conjugate beta-lyase: 141641994.
  S-Adenosyl-L-methionine => S-Adenosyl-L-homocysteine. S-Adenosyl-L-methionine + DNA cytosine <=> S-Adenosyl-L-homocysteine + 5-Methylcytosine in DNA (R04858, EC 2.1.1.37). Catalysed by DNA (cytosine-5)-methyltransferase 3: 141647342.
  S-Adenosyl-L-methionine => Nicotianamine + 5'-Methylthioadenosine. 3 S-Adenosyl-L-methionine <=> 3 5'-Methylthioadenosine + Nicotianamine (R00075, EC 2.5.1.43). Catalysed by nicotianamine synthase: 141639155.
  (S)-2-Aminobutanoate => gamma-L-Glutamyl-L-2-aminobutyrate. ATP + L-Glutamate + (S)-2-Aminobutanoate <=> ADP + Orthophosphate + gamma-L-Glutamyl-L-2-aminobutyrate (R10993, EC 6.3.2.2). Catalysed by glutamate---cysteine ligase: 141653779.
  gamma-L-Glutamyl-L-2-aminobutyrate => Ophthalmate. ATP + gamma-L-Glutamyl-L-2-aminobutyrate + Glycine <=> ADP + Orthophosphate + Ophthalmate (R10994, EC 6.3.2.3). Catalysed by glutathione synthase: 141647299.
  L-Cysteine <=> Pyruvate. L-Cysteine + H2O <=> Hydrogen sulfide + Pyruvate + Ammonia (R00782, EC 4.4.1.13, 4.4.1.28). Catalysed by cysteine-S-conjugate beta-lyase: 141641994; L-cysteine desulfhydrase: 141657659.
  3-Sulfino-L-alanine => 3-Sulfinylpyruvate. 3-Sulfino-L-alanine + 2-Oxoglutarate <=> 3-Sulfinylpyruvate + L-Glutamate (R02619, EC 2.6.1.1). Catalysed by aspartate aminotransferase, chloroplastic: 141612241; aspartate aminotransferase, cytoplasmic: 141653581; aspartate aminotransferase, mitochondrial: 141616788.
  Mercaptopyruvate => Pyruvate. Mercaptopyruvate + Thioredoxin <=> Hydrogen sulfide + Pyruvate + Thioredoxin disulfide (R03105, EC 2.8.1.2). Catalysed by thiosulfate/3-mercaptopyruvate sulfurtransferase: 141638054.
  L-Cysteine <=> Mercaptopyruvate. L-Cysteine + 2-Oxoglutarate <=> Mercaptopyruvate + Glutamate (R00896, EC 2.6.1.1). Catalysed by aspartate aminotransferase, chloroplastic: 141612241; aspartate aminotransferase, cytoplasmic: 141653581; aspartate aminotransferase, mitochondrial: 141616788.
  L-Cysteate <=> 3-Sulfopyruvate. L-Cysteate + 2-Oxoglutarate <=> 3-Sulfopyruvate + L-Glutamate (R02433, EC 2.6.1.1). Catalysed by aspartate aminotransferase, chloroplastic: 141612241; aspartate aminotransferase, cytoplasmic: 141653581; aspartate aminotransferase, mitochondrial: 141616788.
  D-Cysteine => Pyruvate. D-Cysteine + H2O <=> Hydrogen sulfide + Ammonia + Pyruvate (R01874, EC 4.4.1.15). Catalysed by D-cysteine desulfhydrase: 141644367.
  L-Cystine => Thiocysteine. L-Cystine + H2O <=> Pyruvate + Ammonia + Thiocysteine (R02408, EC 4.4.1.13). Catalysed by cysteine-S-conjugate beta-lyase: 141641994.
  O-Phospho-L-serine <=> 3-Phosphonooxypyruvate. O-Phospho-L-serine + 2-Oxoglutarate <=> 3-Phosphonooxypyruvate + L-Glutamate (R04173, EC 2.6.1.52). Catalysed by phosphoserine aminotransferase: 141622260.
  3-Phosphonooxypyruvate <=> 3-Phospho-D-glycerate. 3-Phospho-D-glycerate + NAD+ <=> 3-Phosphonooxypyruvate + NADH + H+ (R01513, EC 1.1.1.95). Catalysed by D-3-phosphoglycerate dehydrogenase / 2-oxoglutarate reductase: 141611614.
  (2R)-3-Sulfolactate <=> 3-Sulfopyruvate. (2R)-3-Sulfolactate + NAD+ <=> 3-Sulfopyruvate + NADH + H+ (R07136, EC 1.1.1.37). Catalysed by malate dehydrogenase: 141656506.

Modules complete in this genome
  Methionine salvage pathway (M00034)
